23S rRNA modification in Streptococcus pneumoniae TIGR4 ATCC BAA-334

Genome GCF_000006885.1 (Bacilli); 8 of 12 orthologous groups present.

- RlmH, 23S rRNA pseudoU1915 N3-methylase RlmH (COG1576; EC 2.1.1.177): SP_RS11445 (WP_000695929.1, 159 aa)
  pseudouridine(1915) in 23S rRNA + S-adenosyl-L-methionine = N(3)-methylpseudouridine(1915) in 23S rRNA + S-adenosyl-L-homocysteine + H(+)
- RlmK, 23S rRNA G2069 N7-methylase RlmK or C1962 C5-methylase RlmI (COG1092; EC 2.1.1.264): SP_RS06755 (WP_001855754.1, 387 aa)
  guanosine(2069) in 23S rRNA + S-adenosyl-L-methionine = N(2)-methylguanosine(2069) in 23S rRNA + S-adenosyl-L-homocysteine + H(+)
- RlmL, 23S rRNA G2445 N2-methylase RlmL (COG0116; EC 2.1.1.173): SP_RS01825 (WP_000711388.1, 385 aa)
  guanosine(2445) in 23S rRNA + S-adenosyl-L-methionine = N(2)-methylguanosine(2445) in 23S rRNA + S-adenosyl-L-homocysteine + H(+)
- RlmN, 23S rRNA A2503 and tRNA A37 adenine C2-methylase RlmN (COG0820; EC 2.1.1.192): SP_RS03750 (WP_000804659.1, 361 aa)
  (1) adenosine(2503) in 23S rRNA + 2 reduced [2Fe-2S]-[ferredoxin] + 2 S-adenosyl-L-methionine = 2-methyladenosine(2503) in 23S rRNA + 5'-deoxyadenosine + L-methionine + 2 oxidized [2Fe-2S]-[ferredoxin] + S-adenosyl-L-homocysteine. (2) adenosine(37) in tRNA + 2 reduced [2Fe-2S]-[ferredoxin] + 2 S-adenosyl-L-methionine = 2-methyladenosine(37) in tRNA + 5'-deoxyadenosine + L-methionine + 2 oxidized [2Fe-2S]-[ferredoxin] + S-adenosyl-L-homocysteine
- RlhA, 23S rRNA C2501 and tRNA U34 5'-hydroxylation protein RlhA/YrrN/YrrO (COG0826): SP_RS03920 (WP_000411859.1, 309 aa), SP_RS07010 (WP_000169112.1, 428 aa)
- RluA, 23S rRNA- or tRNA-specific pseudouridine synthase RluA (COG0564; EC 5.4.99.28;EC 5.4.99.29): SP_RS04595 (WP_000403193.1, 295 aa), SP_RS05440 (WP_001210007.1, 298 aa), SP_RS10180 (WP_000216768.1, 278 aa)
  uridine(32) in tRNA = pseudouridine(32) in tRNA; uridine(746) in 23S rRNA = pseudouridine(746) in 23S rRNA
- MrnC, 23S rRNA maturation mini-RNase III (COG1939; EC 3.1.26.-): SP_RS02930 (WP_000567914.1, 128 aa)
- YhaM, 23S rRNA maturation 3'-5' exoribonuclease YhaM (COG3481): SP_RS09950 (WP_000703184.1, 313 aa)
Not found in this genome: RlmE (COG0293), RlmF (COG3129), RlmJ (COG2961), RlmM (COG2933)
